Organism: Acinetobacter variabilis. Proteins placed by automatic annotation (unreviewed entries).

Member. Genes: F969_03787 (N8WQS7)
  apo-[peptidyl-carrier protein] + CoA = holo-[peptidyl-carrier protein] + adenosine 3',5'-bisphosphate + H(+) [RHEA:46228]
  apo-[aryl-carrier protein] + CoA = holo-[aryl-carrier protein] + adenosine 3',5'-bisphosphate + H(+) [RHEA:48404]

Pathway: enterobactin biosynthesis (siderophore biosynthesis) in Acinetobacter variabilis.
